Organism: Methanothermococcus okinawensis IH1, genome GCF_000179575.2 (Euryarchaeota); 1 of 15 orthologous groups of one pathway present.

- PaaJ, Acetyl-CoA acetyltransferase (COG0183; EC 2.3.1.9): METOK_RS07520 (WP_013867623.1, 394 aa)
  2 acetyl-CoA = acetoacetyl-CoA + CoA
Not found in this genome: AccA (COG0825), AccB (COG0511), AccC (COG0439), AccD (COG0777), FabD (COG0331), FabH (COG0332), FabG (COG1028), FabA (COG0764), FabI (COG0623), FabB (COG0304), FadB (COG1250), CaiD (COG1024), CaiA (COG1960), AcpP (COG0236)

Pathway or system: Fatty acids biosynthesis.
